Folate biosynthesis - Prevotella bivia
KEGG pathway pbiv00790
Organism: Prevotella bivia (Prokaryotes > Bacteria > Bacteroidota > Prevotella)
The steps and any description are KEGG's general ones. This genome's genes are matched to them by orthology.
Class: Metabolism > Metabolism of cofactors and vitamins

Tetrahydrofolate biosynthesis, GTP => THF (module M00126, complete in this genome):
(1) GTP => Formamidopyrimidine nucleoside triphosphate. GTP + H2O <=> Formamidopyrimidine nucleoside triphosphate (R00428, EC 3.5.4.16). Catalysed by GTP cyclohydrolase IA: folE (QP022_10275).
(2) Formamidopyrimidine nucleoside triphosphate => 2,5-Diaminopyrimidine nucleoside triphosphate. Formamidopyrimidine nucleoside triphosphate + H2O <=> 2,5-Diaminopyrimidine nucleoside triphosphate + Formate (R05046, EC 3.5.4.16). Catalysed by GTP cyclohydrolase IA: folE.
(3) 2,5-Diaminopyrimidine nucleoside triphosphate <=> 2,5-Diamino-6-(5'-triphosphoryl-3',4'-trihydroxy-2'-oxopentyl)-amino-4-oxopyrimidine (R05048, EC 3.5.4.16). Catalysed by GTP cyclohydrolase IA: folE.
(4) 2,5-Diamino-6-(5'-triphosphoryl-3',4'-trihydroxy-2'-oxopentyl)-amino-4-oxopyrimidine => 7,8-Dihydroneopterin 3'-triphosphate. 7,8-Dihydroneopterin 3'-triphosphate + H2O <=> 2,5-Diamino-6-(5'-triphosphoryl-3',4'-trihydroxy-2'-oxopentyl)-amino-4-oxopyrimidine (R04639, EC 3.5.4.16). Catalysed by GTP cyclohydrolase IA: folE.
(5) 7,8-Dihydroneopterin 3'-triphosphate => Dihydroneopterin phosphate. Reaction R04638. No gene is listed for this step.
(6) Dihydroneopterin phosphate => 7,8-Dihydroneopterin. Reaction R04621. No gene is listed for this step.
* Alternative to steps 5-6: 7,8-Dihydroneopterin 3'-triphosphate => 7,8-Dihydroneopterin. 7,8-Dihydroneopterin 3'-triphosphate + 3 H2O <=> 7,8-Dihydroneopterin + 3 Orthophosphate (R04620, EC 3.1.3.1). Catalysed by alkaline phosphatase: QP022_08765.
(7) 7,8-Dihydroneopterin => 6-(Hydroxymethyl)-7,8-dihydropterin. 7,8-Dihydroneopterin <=> Glycolaldehyde + 6-(Hydroxymethyl)-7,8-dihydropterin (R03504, EC 4.1.2.25). Catalysed by 7,8-dihydroneopterin aldolase/epimerase/oxygenase: folB (QP022_10520).
(8) 6-(Hydroxymethyl)-7,8-dihydropterin => 6-Hydroxymethyl-7,8-dihydropterin diphosphate. ATP + 6-(Hydroxymethyl)-7,8-dihydropterin <=> AMP + 6-Hydroxymethyl-7,8-dihydropterin diphosphate (R03503, EC 2.7.6.3). Catalysed by 2-amino-4-hydroxy-6-hydroxymethyldihydropteridine diphosphokinase: folK (QP022_00580).
(9) From the product of step 7: 6-(Hydroxymethyl)-7,8-dihydropterin => Dihydropteroate. 6-(Hydroxymethyl)-7,8-dihydropterin + 4-Aminobenzoate <=> Dihydropteroate + H2O (R03066, EC 2.5.1.15). Catalysed by dihydropteroate synthase: folP (QP022_03675).
(10) From the product of step 8: 6-Hydroxymethyl-7,8-dihydropterin diphosphate => Dihydropteroate. 6-Hydroxymethyl-7,8-dihydropterin diphosphate + 4-Aminobenzoate <=> Diphosphate + Dihydropteroate (R03067, EC 2.5.1.15). Catalysed by dihydropteroate synthase: folP.
(11) Dihydropteroate => Dihydrofolate. ATP + Dihydropteroate + L-Glutamate <=> ADP + Orthophosphate + Dihydrofolate (R02237, EC 6.3.2.12, 6.3.2.17). Catalysed by dihydrofolate synthase / folylpolyglutamate synthase: QP022_08930.
(12) Dihydrofolate <=> Tetrahydrofolate. Tetrahydrofolate + NAD+ <=> Dihydrofolate + NADH + H+ (R00936, EC 1.5.1.3). Catalysed by dihydrofolate reductase: QP022_00565. Alternatively: Tetrahydrofolate + NADP+ <=> Dihydrofolate + NADPH + H+ (R00939, EC 1.5.1.3). Catalysed by dihydrofolate reductase: QP022_00565.

PreQ1 biosynthesis, GTP => 7-Aminomethyl-7-deazaguanine (module M00988, complete in this genome):
(1) GTP => Formamidopyrimidine nucleoside triphosphate. Reaction R00428 (folE), as in step 1 of module M00126.
(2) Formamidopyrimidine nucleoside triphosphate => 2,5-Diaminopyrimidine nucleoside triphosphate. Reaction R05046 (folE), as in step 2 of module M00126.
(3) 2,5-Diaminopyrimidine nucleoside triphosphate => 2,5-Diamino-6-(5'-triphosphoryl-3',4'-trihydroxy-2'-oxopentyl)-amino-4-oxopyrimidine. Reaction R05048 (folE), as in step 3 of module M00126.
(4) 2,5-Diamino-6-(5'-triphosphoryl-3',4'-trihydroxy-2'-oxopentyl)-amino-4-oxopyrimidine => 7,8-Dihydroneopterin 3'-triphosphate. Reaction R04639 (folE), as in step 4 of module M00126.
(5) 7,8-Dihydroneopterin 3'-triphosphate => 6-Carboxy-5,6,7,8-tetrahydropterin. 7,8-Dihydroneopterin 3'-triphosphate + H2O <=> 6-Carboxy-5,6,7,8-tetrahydropterin + Acetaldehyde + Triphosphate (R09959, EC 4.1.2.50). Catalysed by 6-pyruvoyltetrahydropterin/6-carboxytetrahydropterin synthase: QP022_09065.
(6) 6-Carboxy-5,6,7,8-tetrahydropterin => 7-Carboxy-7-carbaguanine. 6-Carboxy-5,6,7,8-tetrahydropterin <=> 7-Carboxy-7-carbaguanine + Ammonia (R10002, EC 4.3.99.3). Catalysed by 7-carboxy-7-deazaguanine synthase: QP022_09060.
(7) 7-Carboxy-7-carbaguanine => 7-Cyano-7-carbaguanine. 2 ATP + Ammonia + 7-Carboxy-7-carbaguanine <=> 2 AMP + 2 Diphosphate + 7-Cyano-7-carbaguanine (R09978, EC 6.3.4.20). Catalysed by 7-cyano-7-deazaguanine synthase: queC (QP022_05750).
(8) 7-Cyano-7-carbaguanine => 7-Aminomethyl-7-carbaguanine. 7-Aminomethyl-7-carbaguanine + 2 NADP+ <=> 7-Cyano-7-carbaguanine + 2 NADPH + 2 H+ (R07605, EC 1.7.1.13). Catalysed by 7-cyano-7-deazaguanine reductase: queF (QP022_10360).

Further reactions:
* GTP => 2,5-Diamino-6-(5-phospho-D-ribosylamino)pyrimidin-4(3H)-one. GTP + 4 H2O <=> Formate + 2,5-Diamino-6-(5-phospho-D-ribosylamino)pyrimidin-4(3H)-one + 2 Orthophosphate (R00425, EC 3.5.4.25). Catalysed by 3,4-dihydroxy 2-butanone 4-phosphate synthase / GTP cyclohydrolase II: QP022_09390.
* 7,8-Dihydroneopterin 3'-triphosphate => 6-Pyruvoyltetrahydropterin. 7,8-Dihydroneopterin 3'-triphosphate <=> 6-Pyruvoyltetrahydropterin + Triphosphate (R04286, EC 4.2.3.12). Catalysed by 6-pyruvoyltetrahydropterin/6-carboxytetrahydropterin synthase: QP022_09065.
* 7,8-Dihydroneopterin => 7,8-Dihydroxanthopterin. 7,8-Dihydroneopterin + Oxygen <=> 7,8-Dihydroxanthopterin + Formate + Glycolaldehyde (R11037, EC 1.13.11.81). Catalysed by 7,8-dihydroneopterin aldolase/epimerase/oxygenase: folB.
* 7,8-Dihydroneopterin <=> 7,8-Dihydromonapterin (R11073, EC 5.1.99.8). Catalysed by 7,8-dihydroneopterin aldolase/epimerase/oxygenase: folB.
* Dihydrofolate <=> Folate. Dihydrofolate + NAD+ <=> Folate + NADH + H+ (R02235, EC 1.5.1.3). Catalysed by dihydrofolate reductase: QP022_00565.
* Folate => Tetrahydrofolate. Tetrahydrofolate + 2 NAD+ <=> Folate + 2 NADH + 2 H+ (R00937, EC 1.5.1.3). Catalysed by dihydrofolate reductase: QP022_00565.
* Tetrahydrofolate <=> THF-L-glutamate. ATP + Tetrahydrofolate + L-Glutamate <=> ADP + Orthophosphate + THF-L-glutamate (R00942, EC 6.3.2.17). Catalysed by dihydrofolate synthase / folylpolyglutamate synthase: QP022_08930.
* Folate => Tetrahydrofolate. Tetrahydrofolate + 2 NADP+ <=> Folate + 2 NADPH + 2 H+ (R00940, EC 1.5.1.3). Catalysed by dihydrofolate reductase: QP022_00565.
* Dihydrofolate <=> Folate. Dihydrofolate + NADP+ <=> Folate + NADPH + H+ (R02236, EC 1.5.1.3). Catalysed by dihydrofolate reductase: QP022_00565.
* 7,8-Dihydrobiopterin => Tetrahydrobiopterin. Tetrahydrobiopterin + NADP+ <=> 7,8-Dihydrobiopterin + NADPH + H+ (R11765, EC 1.5.1.3). Catalysed by dihydrofolate reductase: QP022_00565.
* Chorismate => 4-Amino-4-deoxychorismate. Chorismate + L-Glutamine <=> 4-Amino-4-deoxychorismate + L-Glutamate (R01716, EC 2.6.1.85). Catalysed by para-aminobenzoate synthetase component I: QP022_05655.
* 4-Amino-4-deoxychorismate => 4-Aminobenzoate. 4-Amino-4-deoxychorismate <=> 4-Aminobenzoate + Pyruvate (R05553, EC 4.1.3.38). Catalysed by 4-amino-4-deoxychorismate lyase: QP022_05650.
* THF-polyglutamate <=> THF-polyglutamate. ATP + THF-polyglutamate(n) + L-Glutamate <=> ADP + Orthophosphate + THF-polyglutamate(n+1) (R04241, EC 6.3.2.17). Catalysed by dihydrofolate synthase / folylpolyglutamate synthase: QP022_08930.

Compounds on the reference map, across all species:
GTP; Tetrahydrofolate; 5-Phospho-alpha-D-ribose 1-diphosphate; 4-Hydroxybenzoate; Chorismate; Glycolaldehyde; Dihydrobiopterin; Tetrahydrobiopterin; Dihydrofolate; Folate; 4-Aminobenzoate; Sepiapterin; Dihydropteroate; 5,6,7,8-Tetrahydromethanopterin; 6-(Hydroxymethyl)-7,8-dihydropterin; 2,5-Diamino-6-(5-phospho-D-ribosylamino)pyrimidin-4(3H)-one; Pyrimidodiazepine; 7,8-Dihydrobiopterin; THF-polyglutamate; 6-Pyruvoyltetrahydropterin; 6-Lactoyl-5,6,7,8-tetrahydropterin; 6-Hydroxymethyl-7,8-dihydropterin diphosphate; 7,8-Dihydroneopterin; 7,8-Dihydroneopterin 3'-triphosphate; Formamidopyrimidine nucleoside triphosphate; 2,5-Diaminopyrimidine nucleoside triphosphate; Molybdopterin; Dihydroneopterin phosphate; Neopterin; 7,8-Dihydromethanopterin; 2,5-Diamino-6-(5'-triphosphoryl-3',4'-trihydroxy-2'-oxopentyl)-amino-4-oxopyrimidine; Biopterin; THF-L-glutamate; 4-Amino-4-deoxychorismate; 4a-Hydroxytetrahydrobiopterin; 7-Cyano-7-carbaguanine; 7-Aminomethyl-7-carbaguanine; Molybdoenzyme molybdenum cofactor; Precursor Z; Tetrahydrosarcinapterin; Adenylated molybdopterin; Guanylyl molybdenum cofactor; 6-Carboxy-5,6,7,8-tetrahydropterin; 7-Carboxy-7-carbaguanine; L-threo-Tetrahydrobiopterin; 4-(beta-D-Ribofuranosyl)aniline 5'-phosphate; N-[(7,8-Dihydropterin-6-yl)methyl]-4-(beta-D-ribofuranosyl)aniline 5'-phosphate; 7,8-Dihydroneopterin 2'-phosphate; 7,8-Dihydroneopterin 2',3'-cyclic phosphate; 5,6,7,8-Tetrahydromonapterin; 7,8-Dihydromonapterin; 7,8-Dihydroxanthopterin; 7,8-Dihydromonapterin 3'-triphosphate; 4-(beta-D-Ribofuranosyl)phenol 5'-phosphate; (8S)-3',8-Cyclo-7,8-dihydroguanosine 5'-triphosphate; Cytidylyl molybdenum cofactor; Thio-molybdenum cofactor; 6-(1'-Hydroxy-2'-oxopropyl)-tetrahydropterin

Modules complete in this genome:
* Tetrahydrofolate biosynthesis, GTP => THF (M00126)
* PreQ1 biosynthesis, GTP => 7-Aminomethyl-7-deazaguanine (M00988)

Related pathways:
* Purine metabolism; Phenylalanine, tyrosine and tryptophan biosynthesis; One carbon pool by folate; Methane metabolism
